A KEGG organism pathway
Organism: Humibacter ginsenosidimutans (Prokaryotes > Bacteria > Actinomycetota > Humibacter)
Genes are placed on KEGG's reference pathway by orthology. The organism may not use every step.
Only part of this genome's gene assignments is listed here.

Reaction sequence 1 (genes listed for only part of it)
1. Pyruvate => (R)-2-Methylmalate. Reaction R07399.
2. (R)-2-Methylmalate <=> 2-Methylmaleate. (R)-2-Methylmalate <=> 2-Methylmaleate + H2O (R03896, EC 4.2.1.35). Catalysed by 3-isopropylmalate/(R)-2-methylmalate dehydratase large subunit: leuC (FPZ11_04410); 3-isopropylmalate/(R)-2-methylmalate dehydratase small subunit: leuD (FPZ11_04405).
3. 2-Methylmaleate <=> D-erythro-3-Methylmalate. 2-Methylmaleate + H2O <=> D-erythro-3-Methylmalate (R03898, EC 4.2.1.35). Catalysed by 3-isopropylmalate/(R)-2-methylmalate dehydratase large subunit: leuC; 3-isopropylmalate/(R)-2-methylmalate dehydratase small subunit: leuD.
4. D-erythro-3-Methylmalate <=> 2-Oxobutanoate. 2-Oxobutanoate + CO2 + NADH + H+ <=> D-erythro-3-Methylmalate + NAD+ (R00994, EC 1.1.1.85). Catalysed by 3-isopropylmalate dehydrogenase: FPZ11_05045.

Further reactions
* Pyruvate => (S)-2-Acetolactate. (S)-2-Acetolactate + CO2 <=> 2 Pyruvate (R00226, EC 2.2.1.6). Catalysed by acetolactate synthase I/II/III large subunit: FPZ11_04650, FPZ11_05090; acetolactate synthase I/III small subunit: ilvN (FPZ11_05085).
* Itaconate <=> Itaconyl-CoA. ATP + Itaconate + CoA <=> ADP + Orthophosphate + Itaconyl-CoA (R02404, EC 6.2.1.5). Catalysed by succinyl-CoA synthetase alpha subunit: sucD (FPZ11_09000); succinyl-CoA synthetase beta subunit: sucC (FPZ11_09005).

Name of this pathway: C5-Branched dibasic acid metabolism - Humibacter ginsenosidimutans
KEGG pathway huw00660
Class: Metabolism > Carbohydrate metabolism
